Fatty acid beta-oxidation in Salipaludibacillus keqinensis

Class: Lipid metabolism. Proteins placed by automatic annotation (unreviewed entries).

Member: 3-hydroxyacyl-CoA dehydrogenase (EC 1.1.1.35). Genes: CR194_14685 (A0A323TDZ6)
  a (3S)-3-hydroxyacyl-CoA + NAD(+) = a 3-oxoacyl-CoA + NADH + H(+) [RHEA:22432]
